Clusters of the STRING functional association network
Organism: Cajanus cajan

Mixed, incl. Protein BPS1, chloroplastic, and Domain of unknown function DUF4378: KK1_047063, KK1_046726, KK1_045884, KK1_044787, KK1_044783, KK1_043918, KK1_040714, KK1_038109, KK1_035729, KK1_035795, KK1_035469, KK1_034464, KK1_034233, KK1_033403, KK1_032815, KK1_031942, KK1_031116, KK1_030117, KK1_029693, KK1_027148, KK1_026692, KK1_026318, KK1_025711, KK1_000313, KK1_001691, KK1_002011, KK1_002953, KK1_004454, KK1_013764, KK1_015943, KK1_016801, KK1_016899, KK1_018366, KK1_019661, KK1_012388, KK1_012833, KK1_012836, KK1_012850, KK1_012842, KK1_013001, KK1_013179, KK1_013730, KK1_023782, KK1_022228, KK1_009278, KK1_009902, KK1_010001, KK1_004823, KK1_007825, KK1_020720
Mixed, incl. Protein BPS1, chloroplastic, and Domain of unknown function DUF4378: KK1_047063, KK1_046726, KK1_045884, KK1_038109, KK1_035729, KK1_035795, KK1_035469, KK1_034464, KK1_034233, KK1_033403, KK1_032815, KK1_030117, KK1_029693, KK1_027148, KK1_026692, KK1_026318, KK1_025711, KK1_000313, KK1_001691, KK1_002011, KK1_002953, KK1_004454, KK1_013764, KK1_015943, KK1_016801, KK1_016899, KK1_012388, KK1_012833, KK1_012836, KK1_012850, KK1_012842, KK1_013001, KK1_013179, KK1_013730, KK1_023782, KK1_022228, KK1_009902, KK1_010001, KK1_004823, KK1_007825
Mixed, incl. Protein BPS1, chloroplastic, and Domain of unknown function DUF4378: KK1_047063, KK1_046726, KK1_045884, KK1_038109, KK1_035729, KK1_035469, KK1_034233, KK1_033403, KK1_030117, KK1_029693, KK1_027148, KK1_026692, KK1_026318, KK1_025711, KK1_000313, KK1_001691, KK1_002011, KK1_002953, KK1_015943, KK1_016801, KK1_016899, KK1_012388, KK1_012833, KK1_012842, KK1_013001, KK1_013179, KK1_022228, KK1_009902, KK1_010001, KK1_004823, KK1_007825
Mixed, incl. Domain of unknown function DUF4378, and SMN complex: KK1_046726, KK1_035729, KK1_034233, KK1_030117, KK1_027148, KK1_026318, KK1_000313, KK1_002953, KK1_015943, KK1_016899, KK1_012388, KK1_012842, KK1_013001, KK1_010001, KK1_004823, KK1_007825
Mixed, incl. Protein LONGIFOLIA 1/2, and Domain of unknown function DUF3741: KK1_046726, KK1_035729, KK1_000313, KK1_015943, KK1_012388, KK1_012842, KK1_007825
Mixed, incl. Protein LONGIFOLIA 1/2, and Protein SOSEKI, magnoliopsida: KK1_034233, KK1_027148, KK1_026318, KK1_002953, KK1_013001, KK1_010001, KK1_004823
Mostly uncharacterized, incl. 3-deoxy-7-phosphoheptulonate synthase activity, and Protein LONGIFOLIA 1/2: KK1_047063, KK1_035469, KK1_033403, KK1_029693, KK1_026692, KK1_025711, KK1_001691, KK1_016801, KK1_012833, KK1_013179, KK1_009902
Mixed, incl. 3-deoxy-7-phosphoheptulonate synthase activity, and Protein LONGIFOLIA 1/2: KK1_029693, KK1_001691, KK1_016801, KK1_012833, KK1_013179, KK1_009902
Mixed, incl. Protein BIG GRAIN 1-like, and PWWP domain containing protein PWWP2-like: KK1_032815, KK1_004454, KK1_013764, KK1_012850, KK1_013730, KK1_023782
Mixed, incl. Oligosaccharyltransferase complex, and SRP-dependent cotranslational protein targeting to membrane, translocation: KK1_042494, KK1_041304, KK1_039508, KK1_039196, KK1_039026, KK1_038916, KK1_037152, KK1_026763, KK1_025087, KK1_024884, KK1_001967, KK1_017775, KK1_018155, KK1_019163, KK1_019495, KK1_012335, KK1_012723, KK1_021799, KK1_022347, KK1_022570, KK1_010669, KK1_005741, KK1_006831, KK1_007767
Mixed, incl. ENT domain, and SMN complex: KK1_044787, KK1_044783, KK1_043918, KK1_040714, KK1_031942, KK1_031116, KK1_018366, KK1_019661, KK1_009278, KK1_020720
Oligosaccharyltransferase complex, and Translocon complex: KK1_042494, KK1_041304, KK1_039508, KK1_039196, KK1_039026, KK1_038916, KK1_037152, KK1_026763, KK1_025087, KK1_018155, KK1_019495, KK1_012335, KK1_012723, KK1_022570, KK1_010669, KK1_005741, KK1_006831, KK1_007767
Mixed, incl. ENT domain, and KIP1-like protein: KK1_044787, KK1_043918, KK1_040714, KK1_031942, KK1_009278
Mixed, incl. SMN complex, and WPP domain-interacting tail-anchored protein: KK1_044783, KK1_031116, KK1_018366, KK1_019661, KK1_020720
Mixed, incl. Protein N-terminus binding, and Peptidyl-threonine modification: KK1_014112, KK1_015636, KK1_012383, KK1_012445, KK1_008287
Oligosaccharyltransferase complex: KK1_041304, KK1_039196, KK1_025087, KK1_019495, KK1_012335, KK1_012723, KK1_022570, KK1_010669, KK1_006831, KK1_007767
Mostly uncharacterized, incl. PAN-like domain, and Wall-associated receptor kinase, C-terminal: KK1_045531, KK1_041190, KK1_028403, KK1_001248, KK1_002226, KK1_002470, KK1_017918, KK1_013164, KK1_008317, KK1_021170, KK1_046163
Mixed, incl. PAN-like domain, and Ovate protein family: KK1_028403, KK1_001248, KK1_017918, KK1_013164, KK1_008317, KK1_046163
Mixed, incl. Wall-associated receptor kinase, C-terminal, and Lissencephaly type-1-like homology motif: KK1_045531, KK1_041190, KK1_002226, KK1_002470, KK1_021170
Oligosaccharyltransferase complex: KK1_039196, KK1_025087, KK1_012335, KK1_012723, KK1_007767
Mostly uncharacterized, incl. Domain of unknown function DUF4378, and PGG domain: KK1_046987, KK1_045669, KK1_045428, KK1_044805, KK1_044335, KK1_043938, KK1_043808, KK1_043380, KK1_043376, KK1_042140, KK1_041358, KK1_040801, KK1_040885, KK1_040982, KK1_040605, KK1_040400, KK1_040283, KK1_037869, KK1_037719, KK1_037104, KK1_035271, KK1_032441, KK1_032376, KK1_031764, KK1_031389, KK1_031075, KK1_029742, KK1_029751, KK1_027894, KK1_027625, KK1_027440, KK1_026317, KK1_026319, KK1_025201, KK1_001616, KK1_002800, KK1_002908, KK1_003996, KK1_004118, KK1_015734, KK1_012172, KK1_012734, KK1_012741, KK1_012873, KK1_021783, KK1_008715, KK1_010088, KK1_009999, KK1_010125, KK1_010325, KK1_010374, KK1_006043, KK1_006185, KK1_006470, KK1_007743, KK1_020951
Mostly uncharacterized, incl. Cytokinin-induced F-Box protein AT3G44326-like, and PGG domain: KK1_046987, KK1_045428, KK1_044805, KK1_044335, KK1_043938, KK1_043808, KK1_043380, KK1_042140, KK1_041358, KK1_040982, KK1_040605, KK1_040400, KK1_035271, KK1_032441, KK1_031764, KK1_031075, KK1_029742, KK1_029751, KK1_027625, KK1_026317, KK1_025201, KK1_001616, KK1_002908, KK1_003996, KK1_012734, KK1_021783, KK1_008715, KK1_010125, KK1_010325, KK1_006185, KK1_007743, KK1_020951
Mostly uncharacterized, incl. Protein BREVIS RADIX-like, and Protein of unknown function DUF1635: KK1_046987, KK1_044335, KK1_043380, KK1_041358, KK1_040400, KK1_031764, KK1_029742, KK1_026317, KK1_025201, KK1_003996, KK1_012734, KK1_021783, KK1_008715, KK1_010325, KK1_007743, KK1_020951
Mixed, incl. Tify domain binding domain, and PGG domain: KK1_044335, KK1_043380, KK1_021783, KK1_010325, KK1_007743
Mixed, incl. Protein BREVIS RADIX-like, and Protein of unknown function DUF1635: KK1_046987, KK1_041358, KK1_040400, KK1_029742, KK1_026317, KK1_025201, KK1_003996, KK1_012734
Mostly uncharacterized, incl. WUSCHEL-related homeobox 4, and Interactor of constitutive active ROPs: KK1_045428, KK1_043938, KK1_043808, KK1_040982, KK1_040605, KK1_035271, KK1_032441, KK1_031075, KK1_029751, KK1_027625, KK1_001616, KK1_002908, KK1_010125
Mixed, incl. Interactor of constitutive active ROPs, and Cytokinin-induced F-Box protein AT3G44326-like: KK1_043808, KK1_040605, KK1_031075, KK1_029751, KK1_001616
Mixed, incl. WUSCHEL-related homeobox 4, and Trihelix transcription factor ASIL1/2-like: KK1_045428, KK1_043938, KK1_035271, KK1_032441, KK1_027625, KK1_010125
Mostly uncharacterized, incl. E3 ubiquitin-protein ligase MBR1/2-like, and Domain of unknown function DUF4378: KK1_045669, KK1_043376, KK1_040801, KK1_040885, KK1_040283, KK1_037869, KK1_037719, KK1_037104, KK1_032376, KK1_031389, KK1_027894, KK1_027440, KK1_026319, KK1_002800, KK1_004118, KK1_015734, KK1_012172, KK1_012741, KK1_012873, KK1_010088, KK1_009999, KK1_010374, KK1_006043, KK1_006470
Mostly uncharacterized, incl. Protein of unknown function DUF863, plant, and Protein PHYTOCHROME KINASE SUBSTRATE: KK1_045669, KK1_040801, KK1_040885, KK1_040283, KK1_037869, KK1_037104, KK1_027440, KK1_004118, KK1_015734, KK1_012172, KK1_012873, KK1_010088, KK1_010374, KK1_006470
Mixed, incl. Protein of unknown function DUF863, plant, and Protein PHYTOCHROME KINASE SUBSTRATE: KK1_040885, KK1_027440, KK1_015734, KK1_012172, KK1_006470
Mixed, incl. Membrane-associated kinase regulator 6, and DUF3741-associated sequence motif: KK1_045669, KK1_040283, KK1_004118, KK1_012873, KK1_010088, KK1_010374
Mixed, incl. Protein LAZY1, and KIP1-like protein: KK1_043376, KK1_037719, KK1_032376, KK1_026319, KK1_002800, KK1_012741
Mixed, incl. F-box associated, and SRC2/BAP, C2 domain: KK1_047916, KK1_044338, KK1_044339, KK1_043326, KK1_042063, KK1_039311, KK1_035846, KK1_030473, KK1_027135, KK1_026975, KK1_000292, KK1_004599, KK1_023100, KK1_010107, KK1_006226, KK1_006755, KK1_007294
Mixed, incl. F-box associated, and Protein of unknown function DUF1635: KK1_047916, KK1_044339, KK1_043326, KK1_042063, KK1_027135, KK1_026975, KK1_004599, KK1_023100, KK1_010107, KK1_006226, KK1_006755, KK1_007294
Mixed, incl. Protein of unknown function DUF1635, and F-box associated: KK1_047916, KK1_044339, KK1_042063, KK1_004599, KK1_023100, KK1_006226
Mixed, incl. Sieve element occlusion C-terminus, and Regulation of starch biosynthetic process: KK1_048107, KK1_039512, KK1_027576, KK1_025488, KK1_000928, KK1_004035, KK1_004390, KK1_023234, KK1_023247, KK1_023350, KK1_016808, KK1_012837, KK1_024028, KK1_008937, KK1_005089, KK1_005895
Sieve element occlusion C-terminus, and Regulation of starch biosynthetic process: KK1_004035, KK1_004390, KK1_023247, KK1_024028, KK1_008937
Mixed, incl. Protein of unknown function DUF1442, and Fantastic Four domain: KK1_039512, KK1_025488, KK1_000928, KK1_016808, KK1_012837, KK1_005089, KK1_005895
Mixed, incl. E3 ubiquitin-protein ligase RFI2, and Telomere repeat-binding protein, plant: KK1_039326, KK1_029809, KK1_029552, KK1_028277, KK1_010446, KK1_006982
